Pyruvate metabolism - Mesomycoplasma lagogenitalium
KEGG pathway mlag00620
Organism: Mesomycoplasma lagogenitalium (Prokaryotes > Bacteria > Mycoplasmatota > Mesomycoplasma)
Derived from the reference map by orthology, which does not show that the pathway is active here.
Only part of this genome's gene assignments is listed here.
Class: Metabolism > Carbohydrate metabolism

[Reactions]
  Pyruvate + Thiamin diphosphate => 2-(alpha-Hydroxyethyl)thiamine diphosphate. Pyruvate + Thiamin diphosphate <=> 2-(alpha-Hydroxyethyl)thiamine diphosphate + CO2 (R00014, EC 1.2.4.1). Catalysed by pyruvate dehydrogenase E1 component subunit alpha: pdhA (QEG99_00965).
  2-(alpha-Hydroxyethyl)thiamine diphosphate + Enzyme N6-(lipoyl)lysine <=> [Dihydrolipoyllysine-residue acetyltransferase] S-acetyldihydrolipoyllysine + Thiamin diphosphate (R03270, EC 1.2.4.1). Catalysed by pyruvate dehydrogenase E1 component subunit alpha: pdhA.
  Enzyme N6-(dihydrolipoyl)lysine <=> Enzyme N6-(lipoyl)lysine. Enzyme N6-(dihydrolipoyl)lysine + NAD+ <=> Enzyme N6-(lipoyl)lysine + NADH + H+ (R07618, EC 1.8.1.4). Catalysed by dihydrolipoyl dehydrogenase: lpdA (QEG99_00980).
  Acetyl phosphate <=> Acetate. ATP + Acetate <=> ADP + Acetyl phosphate (R00315, EC 2.7.2.1). Catalysed by acetate kinase: QEG99_02370.
  Phosphoenolpyruvate => Pyruvate. ATP + Pyruvate <=> ADP + Phosphoenolpyruvate (R00200, EC 2.7.1.40). Catalysed by pyruvate kinase: pyk (QEG99_01790).
  Phosphoenolpyruvate => Pyruvate. Nucleoside triphosphate + Pyruvate <=> NDP + Phosphoenolpyruvate (R02320, EC 2.7.1.40). Catalysed by pyruvate kinase: pyk.

[Modules complete in this genome]
  Phosphate acetyltransferase-acetate kinase pathway, acetyl-CoA => acetate (M00579)
